A KEGG organism pathway
Organism: Pectobacterium carotovorum subsp. carotovorum PCC21 (Prokaryotes > Bacteria > Enterobacteria > Pectobacterium)
Genes are placed on KEGG's reference pathway by orthology. The organism may not use every step.

Reactions:
Trinitrotoluene => 4-Hydroxylamino-2,6-dinitrotoluene. Trinitrotoluene + 2 NADPH + 2 H+ <=> 4-Hydroxylamino-2,6-dinitrotoluene + 2 NADP+ + H2O (R08014, EC 1.-.-.-). Catalysed by nitroreductase: PCC21_016920.
Trinitrotoluene => 4-Hydroxylamino-2,6-dinitrotoluene. Trinitrotoluene + 2 NADH + 2 H+ <=> 4-Hydroxylamino-2,6-dinitrotoluene + 2 NAD+ + H2O (R08017, EC 1.-.-.-). Catalysed by nitroreductase: PCC21_016920.
Trinitrotoluene => 2-Hydroxylamino-4,6-dinitrotoluene. Trinitrotoluene + 2 NADH + 2 H+ <=> 2-Hydroxylamino-4,6-dinitrotoluene + 2 NAD+ + H2O (R08042, EC 1.-.-.-). Catalysed by nitroreductase: PCC21_016920.

This pathway is Nitrotoluene degradation - Pectobacterium carotovorum subsp. carotovorum PCC21.
KEGG pathway pcc00633
Class: Metabolism > Xenobiotics biodegradation and metabolism
